RNA processing > pre-mRNA splicing > spliceosome assembly and disassembly > Intron-Lariat Spliceosome (ILS) complex > component STIPL
Miscanthus sinensis, MapMan bin assignment (PLAZA 5.0)

Identifier: 16.2.7.3.2
Parent bin: RNA processing > pre-mRNA splicing > spliceosome assembly and disassembly > Intron-Lariat Spliceosome (ILS) complex

Genes assigned to this bin (5):
Misin12G146600, Misin06G282600, Misin05G290900, Misin14G160200, Misin15G175200
